Gravity sensing and statolith sedimentation

Organism: Cynara cardunculus var. scolymus
Source: Plant Reactome R-CCD-9924494; GO: gravitropism (GO:0009630)

Inferred computationally, by protein orthology, from the curated rice pathway; names of forms and residue numbers follow that pathway's proteins.

Parent pathway: Root gravitropism; Shoot gravitropism: development, growth, and architecture of shoot in response to gravity

Steps (the source gives no order; links and order are inferred where one step's product is used by another):

Step 1. PIN2 [endosome] PIN2 [plasma membrane]
PIN2 (Ccrd_009752) [endosome] → Ccrd_009752 [plasma membrane]
Activated by: Homologues of VLN2 [cytosol]
Where:
  Homologues of VLN2 = any of VLN2 (Ccrd_009483), VLN2 (Ccrd_018207), VLN2 (Ccrd_003183), VLN2 (Ccrd_003184)
Leads to: step 2

Step 2. Auxin efflux transport (plasma membrane)
IAA(-) [cytosol] → IAA(-) [periplasmic space]
Catalysed by: Ccrd_009752 [plasma membrane]
Where:
  IAA(-) = indole-3-acetate
Follows, from another pathway: Polar auxin transport

Genes (5): Ccrd_003183, Ccrd_003184, Ccrd_009483, Ccrd_009752, Ccrd_018207